One subsystem of AGORA2 Bradyrhizobium elkanii USDA 76, a genome-scale metabolic model of Bradyrhizobium elkanii USDA 76, version 2.01: 10 reactions and 16 genes.

- Muconolactone ⇌ 5-Oxo-4,5-dihydrofuran-2-acetate in the cytosol. 2-Oxo-2,5-dihydrofuran-5-acetate delta3-delat2-isomerase (EC 5.3.3.4), encoded by g.32186.CDS.4057.
- 5-Oxo-4,5-dihydrofuran-2-acetate + Water → 3-Oxoadipate + proton in the cytosol. 3-oxoadipate enol-lactone hydrolase (EC 3.1.1.24), encoded by g.32186.CDS.6812 or g.32186.CDS.4768 or g.32186.CDS.5284 or g.32186.CDS.844.
- 2-Hydroxymuconate ⇌ 4-Oxalocrotonate in the cytosol. 4-oxalocrotonate tautomerase (EC 5.3.2.6), encoded by g.32186.CDS.8592 or g.32186.CDS.6238.
- Protocatechuate + O2 → 3-Carboxy-cis,cis-muconate + 2 proton in the cytosol. protocatechuate 3,4-dioxygenase (EC 1.13.11.3), encoded by g.32186.CDS.976 or g.32186.CDS.1463.
- 2-Carboxy-2,5-dihydro-5-oxofuran-2-acetate ⇌ 3-Carboxy-cis,cis-muconate + proton in the cytosol. 2-Carboxy-2,5-dihydro-5-oxofuran-2-acetate lyase (decyclizing) (EC 5.5.1.2), encoded by g.32186.CDS.6891 or g.32186.CDS.1354.
- benzoate + proton + Nicotinamide adenine dinucleotide - reduced + O2 → cis-1,2-dihydroxycyclohexa-3,5-diene-1-carboxylate + Nicotinamide adenine dinucleotide in the cytosol. benzoate 1,2-dioxygenase (EC 1.14.12.10), encoded by g.32186.CDS.7439.
- benzoate + proton + Nicotinamide adenine dinucleotide phosphate - reduced + O2 → cis-1,2-dihydroxycyclohexa-3,5-diene-1-carboxylate + Nicotinamide adenine dinucleotide phosphate in the cytosol. Benzoate 1,2-dioxygenase, NADP (EC 1.14.12.10), encoded by g.32186.CDS.7439.
- Catechol + O2 → cis,cis-Muconate + proton in the cytosol. catechol 1,2-dioxygenase (EC 1.13.11.1), encoded by g.32186.CDS.2968 or g.32186.CDS.2968.
- cis,cis-Muconate + proton ⇌ mucolactone in the cytosol. muconate cycloisomerase (EC 5.5.1.1), encoded by g.32186.CDS.4562 or g.32186.CDS.7021.
- 2-Carboxy-2,5-dihydro-5-oxofuran-2-acetate + proton → 5-Oxo-4,5-dihydrofuran-2-acetate + Carbon dioxide in the cytosol. 4-carboxymuconolactone decarboxylase (EC 4.1.1.44), encoded by g.32186.CDS.8.

Genes: g.32186.CDS.4057, g.32186.CDS.8592, g.32186.CDS.6238, g.32186.CDS.976, g.32186.CDS.1463, g.32186.CDS.7439, g.32186.CDS.2968, g.32186.CDS.8, g.32186.CDS.4562, g.32186.CDS.7021, g.32186.CDS.6812, g.32186.CDS.4768, g.32186.CDS.5284, g.32186.CDS.844, g.32186.CDS.6891, g.32186.CDS.1354

Subsystem: Benzoate degradation